One subsystem of EMBL GEMs Fulvivirga imtechensis AK7, a genome-scale metabolic model of Fulvivirga imtechensis AK7: 3 reactions and 2 genes.
The model file names no subsystems; reactions are grouped by the subsystem or pathway that their identifiers have in BiGG, VMH, KEGG or MetaCyc, so a group may be only a fragment of its pathway.

1. L-2,3,4,5-tetrahydrodipicolinate N2-acetyltransferase, EC 2.3.1.89
   Acetyl-CoA + H2O + 2,3,4,5-Tetrahydrodipicolinate -> CoA + N-Acetyl-L-2-amino-6-oxopimelate  (cytosol)
   Genes: WP_009580981.1

2. E N-acetyl-L,L-diaminopimelate aminotransferase, EC 2.6.1.-
   L-Glutamate + N-Acetyl-L-2-amino-6-oxopimelate <-> 2-Oxoglutarate + N6-Acetyl-LL-2,6-diaminoheptanedioate  (cytosol)
   Genes: WP_009578184.1

3. N-acetyl-L,L-diaminopimelate deacetylase, EC 3.5.1.47
   H2O + N6-Acetyl-LL-2,6-diaminoheptanedioate <-> LL-2,6-Diaminoheptanedioate + Acetate  (cytosol)

Subsystem: Lysine biosynthesis